# Cysteine and methionine metabolism - Phyllobacterium zundukense
KEGG pathway pht00270
Organism: Phyllobacterium zundukense (Prokaryotes > Bacteria > Alphaproteobacteria > Phyllobacterium)
Derived from the reference map by orthology, which does not show that the pathway is active here.
Class: Metabolism > Amino acid metabolism

Cysteine and methionine are sulfur-containing amino acids. Cysteine is synthesized from serine through different pathways in different organism groups. In bacteria and plants, cysteine is converted from serine (via acetylserine) by transfer of hydrogen sulfide. In animals, methionine-derived homocysteine is used as sulfur source and its condensation product with serine (cystathionine) is converted to cysteine. Cysteine is metabolized to pyruvate in multiple routes. Methionine is an essential amino acid, which animals cannot synthesize. In bacteria and plants, methionine is synthesized from aspartate. S-Adenosylmethionine (SAM), synthesized from methionine and ATP, is a methyl group donor in many important transfer reactions including DNA methylation for regulation of gene expression. SAM may also be used to regenerate methionine in the methionine salvage pathway.

## Cysteine biosynthesis, serine => cysteine (module M00021, complete in this genome)
1. L-Serine <=> O-Acetyl-L-serine. L-Serine + Acetyl-CoA <=> O-Acetyl-L-serine + CoA (R00586, EC 2.3.1.30). Catalysed by serine O-acetyltransferase: BLM14_10090, BLM14_11965.
2. O-Acetyl-L-serine + Hydrogen sulfide => L-Cysteine. O-Acetyl-L-serine + Hydrogen sulfide <=> L-Cysteine + Acetate (R00897, EC 2.5.1.47). Catalysed by cysteine synthase: BLM14_06345, BLM14_06920.

## Methionine biosynthesis, aspartate => homoserine => methionine (module M00017, partly present)
1. L-Aspartate => 4-Phospho-L-aspartate. ATP + L-Aspartate <=> ADP + 4-Phospho-L-aspartate (R00480, EC 2.7.2.4). Catalysed by aspartate kinase: BLM14_02495.
2. 4-Phospho-L-aspartate => L-Aspartate 4-semialdehyde. L-Aspartate 4-semialdehyde + Orthophosphate + NADP+ <=> 4-Phospho-L-aspartate + NADPH + H+ (R02291, EC 1.2.1.11). Catalysed by aspartate-semialdehyde dehydrogenase: BLM14_19005.
3. L-Aspartate 4-semialdehyde <=> L-Homoserine. L-Homoserine + NAD+ <=> L-Aspartate 4-semialdehyde + NADH + H+ (R01773, EC 1.1.1.3). Catalysed by homoserine dehydrogenase: BLM14_10010. Alternatively: L-Homoserine + NADP+ <=> L-Aspartate 4-semialdehyde + NADPH + H+ (R01775, EC 1.1.1.3). Catalysed by homoserine dehydrogenase: BLM14_10010.
4. L-Homoserine <=> O-Succinyl-L-homoserine. Succinyl-CoA + L-Homoserine <=> CoA + O-Succinyl-L-homoserine (R01777, EC 2.3.1.46). Catalysed by homoserine O-acetyltransferase/O-succinyltransferase: BLM14_02145.
5. O-Succinyl-L-homoserine => L-Cystathionine. Reaction R03260. No gene is listed for this step.
6. From the product of step 3: L-Homoserine => O-Phospho-L-homoserine. Reaction R01771. No gene is listed for this step.
7. O-Phospho-L-homoserine => L-Cystathionine. Reaction R13363. No gene is listed for this step.
8. L-Cystathionine => L-Homocysteine. L-Cystathionine + H2O <=> L-Homocysteine + Ammonia + Pyruvate (R01286, EC 4.4.1.13). Catalysed by cysteine-S-conjugate beta-lyase: BLM14_11035, BLM14_22450.
9. L-Homocysteine => L-Methionine. 5-Methyltetrahydrofolate + L-Homocysteine <=> Tetrahydrofolate + L-Methionine (R00946, EC 2.1.1.13). Catalysed by 5-methyltetrahydrofolate--homocysteine methyltransferase: BLM14_05410, BLM14_05465, BLM14_28955.

## Methionine degradation (module M00035, partly present)
1. L-Methionine => S-Adenosyl-L-methionine. Orthophosphate + Diphosphate + S-Adenosyl-L-methionine <=> ATP + L-Methionine + H2O (R00177, EC 2.5.1.6). Catalysed by S-adenosylmethionine synthetase: BLM14_15770.
2. S-Adenosyl-L-methionine => S-Adenosyl-L-homocysteine. Reaction R04858. No gene is listed for this step.
3. S-Adenosyl-L-homocysteine => L-Homocysteine. S-Adenosyl-L-homocysteine + H2O <=> Adenosine + L-Homocysteine (R00192, EC 3.13.2.1). Catalysed by adenosylhomocysteinase: BLM14_18725.
4. L-Serine + L-Homocysteine => L-Cystathionine. Reaction R01290. No gene is listed for this step.

## Further reactions
* 5'-Methylthioadenosine => 5-Methylthio-D-ribose. 5'-Methylthioadenosine + H2O <=> Adenine + 5-Methylthio-D-ribose (R01401, EC 3.2.2.9). Catalysed by adenosylhomocysteine nucleosidase: BLM14_13585.
* 5'-Methylthioadenosine => S-Methyl-5-thio-D-ribose 1-phosphate. 5'-Methylthioadenosine + Orthophosphate <=> Adenine + S-Methyl-5-thio-D-ribose 1-phosphate (R01402, EC 2.4.2.28). Catalysed by purine-nucleoside/S-methyl-5'-thioadenosine phosphorylase / adenosine deaminase: BLM14_04020.
* S-Adenosyl-L-homocysteine => S-Ribosyl-L-homocysteine. S-Adenosyl-L-homocysteine + H2O <=> S-Ribosyl-L-homocysteine + Adenine (R00194, EC 3.2.2.9). Catalysed by adenosylhomocysteine nucleosidase: BLM14_13585.
* L-Methionine => Methanethiol. L-Methionine + H2O <=> Methanethiol + Ammonia + 2-Oxobutanoate (R00654, EC 4.4.1.11). Catalysed by methionine-gamma-lyase: BLM14_13220.
* Methanethiol => L-Methionine. O-Acetyl-L-homoserine + Methanethiol <=> L-Methionine + Acetate (R00651, EC 2.5.1.49). Catalysed by O-acetylhomoserine (thiol)-lyase: BLM14_10560.
* S-Adenosyl-L-methionine => N-Acyl-L-homoserine lactone + 5'-Methylthioadenosine. Acyl-[acyl-carrier protein] + S-Adenosyl-L-methionine <=> Acyl-carrier protein + 5'-Methylthioadenosine + N-Acyl-L-homoserine lactone (R08940, EC 2.3.1.184). Catalysed by acyl homoserine lactone synthase: BLM14_27345.
* L-Homoserine => O-Acetyl-L-homoserine. Acetyl-CoA + L-Homoserine <=> CoA + O-Acetyl-L-homoserine (R01776, EC 2.3.1.31). Catalysed by homoserine O-acetyltransferase/O-succinyltransferase: BLM14_02145.
* O-Acetyl-L-homoserine => L-Homocysteine. O-Acetyl-L-homoserine + Hydrogen sulfide <=> L-Homocysteine + Acetate (R01287, EC 2.5.1.49). Catalysed by O-acetylhomoserine (thiol)-lyase: BLM14_10560.
* O-Acetyl-L-homoserine => L-Homocysteine. O-Acetyl-L-homoserine + Thiosulfate + Thioredoxin + H+ <=> L-Homocysteine + Sulfite + Thioredoxin disulfide + Acetate (R02026). Catalysed by O-acetylhomoserine (thiol)-lyase: BLM14_10560.
* 2-Oxobutanoate <=> (S)-2-Aminobutanoate. (S)-2-Aminobutanoate + 2-Oxoglutarate <=> 2-Oxobutanoate + L-Glutamate (R10991, EC 2.6.1.42). Catalysed by branched-chain amino acid aminotransferase: BLM14_04065, BLM14_12665, BLM14_26320.
* (S)-2-Aminobutanoate => gamma-L-Glutamyl-L-2-aminobutyrate. ATP + L-Glutamate + (S)-2-Aminobutanoate <=> ADP + Orthophosphate + gamma-L-Glutamyl-L-2-aminobutyrate (R10993, EC 6.3.2.2). Catalysed by glutamate---cysteine ligase: BLM14_14155.
* O-Succinyl-L-homoserine => L-Homocysteine. O-Succinyl-L-homoserine + Hydrogen sulfide <=> L-Homocysteine + Succinate (R01288, EC 2.5.1.-). Catalysed by O-succinylhomoserine sulfhydrylase: BLM14_14985.
* L-Cysteine <=> Pyruvate. L-Cysteine + H2O <=> Hydrogen sulfide + Pyruvate + Ammonia (R00782, EC 4.4.1.13). Catalysed by cysteine-S-conjugate beta-lyase: BLM14_11035, BLM14_22450.
* 3-Sulfino-L-alanine => 3-Sulfinylpyruvate. 3-Sulfino-L-alanine + 2-Oxoglutarate <=> 3-Sulfinylpyruvate + L-Glutamate (R02619, EC 2.6.1.1). Catalysed by aspartate aminotransferase: BLM14_04240, BLM14_22935, BLM14_26355.
* Mercaptopyruvate => Pyruvate. Mercaptopyruvate + Thioredoxin <=> Hydrogen sulfide + Pyruvate + Thioredoxin disulfide (R03105, EC 2.8.1.2). Catalysed by thiosulfate/3-mercaptopyruvate sulfurtransferase: sseA (BLM14_06930), BLM14_24835.
* L-Cysteine <=> Mercaptopyruvate. L-Cysteine + 2-Oxoglutarate <=> Mercaptopyruvate + Glutamate (R00896, EC 2.6.1.1). Catalysed by aspartate aminotransferase: BLM14_04240, BLM14_22935, BLM14_26355.
* L-Cysteate <=> 3-Sulfopyruvate. L-Cysteate + 2-Oxoglutarate <=> 3-Sulfopyruvate + L-Glutamate (R02433, EC 2.6.1.1). Catalysed by aspartate aminotransferase: BLM14_04240, BLM14_22935, BLM14_26355.
* D-Cysteine => Pyruvate. D-Cysteine + H2O <=> Hydrogen sulfide + Ammonia + Pyruvate (R01874, EC 4.4.1.15). Catalysed by D-cysteine desulfhydrase: BLM14_21855.
* L-Cystine => Thiocysteine. L-Cystine + H2O <=> Pyruvate + Ammonia + Thiocysteine (R02408, EC 4.4.1.13). Catalysed by cysteine-S-conjugate beta-lyase: BLM14_11035, BLM14_22450.
* L-Serine => Dehydroalanine. L-Serine <=> Dehydroalanine + H2O (R00590, EC 4.3.1.17). Catalysed by L-serine dehydratase: BLM14_08130.
* O-Phospho-L-serine <=> 3-Phosphonooxypyruvate. O-Phospho-L-serine + 2-Oxoglutarate <=> 3-Phosphonooxypyruvate + L-Glutamate (R04173, EC 2.6.1.52). Catalysed by phosphoserine aminotransferase: BLM14_01655.
* 3-Phosphonooxypyruvate <=> 3-Phospho-D-glycerate. 3-Phospho-D-glycerate + NAD+ <=> 3-Phosphonooxypyruvate + NADH + H+ (R01513, EC 1.1.1.95). Catalysed by D-3-phosphoglycerate dehydrogenase / 2-oxoglutarate reductase: BLM14_01660, BLM14_13470, BLM14_20565.
* O-Phospho-L-serine => L-Cysteine. O-Phospho-L-serine + Hydrogen sulfide <=> L-Cysteine + Orthophosphate (R07274, EC 2.5.1.47). Catalysed by cysteine synthase: BLM14_06345, BLM14_06920.
* (2R)-3-Sulfolactate <=> 3-Sulfopyruvate. (2R)-3-Sulfolactate + NAD+ <=> 3-Sulfopyruvate + NADH + H+ (R07136, EC 1.1.1.37). Catalysed by malate dehydrogenase: BLM14_19195.
* (2R)-3-Sulfolactate <=> 3-Sulfopyruvate. (2R)-3-Sulfolactate + NADP+ <=> 3-Sulfopyruvate + NADPH + H+ (R07137, EC 1.1.1.338). Catalysed by (2R)-3-sulfolactate dehydrogenase (NADP+): BLM14_27990.

## Modules complete in this genome
* Cysteine biosynthesis, serine => cysteine (M00021)
